Molybdopterin biosynthesis in Hufsiella arboris

Class: Cofactor biosynthesis. Proteins placed by automatic annotation (unreviewed entries).

Member: molybdopterin molybdotransferase (EC 2.10.1.1). Genes: GS399_02140 (A0A7K1Y594)
  adenylyl-molybdopterin + molybdate = Mo-molybdopterin + AMP + H(+) [RHEA:35047]
Other members. Genes: GS399_02135 (A0A7K1Y586)
